MapMan bin: Vesicle trafficking > post-Golgi trafficking > vesicle tethering > RAB-GTPase activities > D-class RAB GTPase
Species: Miscanthus sinensis
Database: MapMan bin assignment (PLAZA 5.0)
Identifier: 22.3.4.1.4
Parent bin: Vesicle trafficking > post-Golgi trafficking > vesicle tethering > RAB-GTPase activities

Genes assigned to this bin (7):
Misin05G169000, Misin06G163000, Misin07G429900, Misin07G430000, Misin08G227200, Misin08G227400, Misin11G088200
